Organism: Tarenaya hassleriana
Source: MapMan bin assignment (PLAZA 5.0)

CERK1-LYK5 chitin receptor complex (2):
THA.LOC104822415, THA.LOC104802546

Chitin receptor protein kinase (2):
THA.LOC104807395, THA.LOC104819682

Protein kinase (7):
THA.LOC104802722, THA.LOC104807389, THA.LOC104826991, THA.LOC104810211, THA.LOC104816312, THA.LOC104818845, THA.LOC104827116

MapMan bin: External stimuli response > pathogen > pattern-triggered immunity (PTI) network > fungal elicitor response
Identifier: 26.9.1.2
Parent bin: External stimuli response > pathogen > pattern-triggered immunity (PTI) network
Child terms with annotated genes: External stimuli response > pathogen > pattern-triggered immunity (PTI) network > fungal elicitor response > CERK1-LYK5 chitin receptor complex (2); External stimuli response > pathogen > pattern-triggered immunity (PTI) network > fungal elicitor response > chitin receptor protein kinase (CEBiP) (2); External stimuli response > pathogen > pattern-triggered immunity (PTI) network > fungal elicitor response > protein kinase (PBL27/RLCK185) (7)
